One subsystem of Gut microbiome atlas model msp_0297, a genome-scale metabolic model of Anaerotruncus sp. AT3 (metagenomic species pangenome msp_0297): 18 reactions.
The model file names no subsystems; reactions are grouped by the subsystem or pathway that their identifiers have in BiGG, VMH, KEGG or MetaCyc, so a group may be only a fragment of its pathway.

1. L-Tyrosine:tRNA(Tyr) ligase (AMP-forming), EC 6.1.1.1
   ATP + H+ + L-Tyrosine + tRNA(Tyr) => PPi + AMP + L-Tyrosyl-tRNA(Tyr)  (cytosol)

2. L-Alanine:tRNA(Ala) ligase (AMP-forming), EC 6.1.1.7
   ATP + L-Alanine + H+ + tRNA(Ala) => PPi + AMP + L-Alanyl-tRNA  (cytosol)

3. L-Arginine:tRNA(Arg) ligase (AMP-forming), EC 6.1.1.19
   ATP + L-Arginine + H+ + tRNA(Arg) => PPi + AMP + L-Arginyl-tRNA  (cytosol)

4. L-Asparagine:tRNA(Asn) ligase (AMP-forming), EC 6.1.1.22
   ATP + H+ + L-Asparagine + tRNA(Asn) => PPi + AMP + Asn-tRNA(Asn)  (cytosol)

5. L-Cysteine:tRNA(Cys) ligase (AMP-forming), EC 6.1.1.16
   ATP + H+ + L-Cysteine + tRNA(Cys) => PPi + AMP + L-Cysteinyl-tRNA(Cys)  (cytosol)

6. L-Glutamine:tRNA(Gln) ligase (AMP-forming), EC 6.1.1.18
   ATP + L-Glutamine + H+ + tRNA(Gln) => PPi + AMP + Gln-tRNA(Gln)  (cytosol)

7. Glycine:tRNA(Gly) ligase (AMP-forming), EC 6.1.1.14
   ATP + Glycine + H+ + tRNA(Gly) => PPi + AMP + Glycyl-tRNA(Gly)  (cytosol)

8. L-Histidine:tRNA(His) ligase (AMP-forming), EC 6.1.1.21
   ATP + H+ + L-Histidine + tRNA(His) => PPi + AMP + L-Histidyl-tRNA(His)  (cytosol)

9. L-Isoleucine:tRNA(Ile) ligase (AMP-forming), EC 6.1.1.5
   ATP + H+ + L-Isoleucine + tRNA(Ile) => PPi + AMP + L-Isoleucyl-tRNA(Ile)  (cytosol)

10. L-Leucine:tRNA(Leu) ligase (AMP-forming), EC 6.1.1.4
   ATP + H+ + L-Leucine + tRNA(Leu) => PPi + AMP + L-Leucyl-tRNA  (cytosol)

11. L-Methionine:tRNAMet ligase (AMP-forming), EC 6.1.1.10
   ATP + L-Methionine + H+ + tRNA(Met) => PPi + AMP + L-Methionyl-tRNA  (cytosol)

12. L-Phenylalanine:tRNA(Ala) ligase (AMP-forming), EC 6.1.1.20
   ATP + L-Phenylalanine + H+ + tRNA(Phe) => PPi + AMP + L-Phenylalanyl-tRNA(Phe)  (cytosol)

13. L-Proline:tRNA(Pro) ligase (AMP-forming), EC 6.1.1.15
   ATP + H+ + L-Proline + tRNA(Pro) => PPi + AMP + L-Prolyl-tRNA(Pro)  (cytosol)

14. L-Serine:tRNA(Ser) ligase (AMP-forming), EC 6.1.1.11
   ATP + L-Serine + tRNA(Ser) => PPi + AMP + L-Seryl-tRNA(Ser)  (cytosol)

15. L-Threonine:tRNA(Thr) ligase (AMP-forming), EC 6.1.1.3
   ATP + L-Threonine + tRNA(Thr) => PPi + AMP + L-Threonyl-tRNA(Thr)  (cytosol)

16. L-Tryptophan -tRNA(Trp) ligase (AMP-forming), EC 6.1.1.2
   ATP + L-Tryptophan + H+ + tRNA(Trp) => PPi + AMP + L-Tryptophanyl-tRNA(Trp)  (cytosol)

17. L-Valine:tRNAVal ligase (AMP-forming), EC 6.1.1.9
   ATP + H+ + L-Valine + tRNA(Val) => PPi + AMP + L-Valyl-tRNA(Val)  (cytosol)

18. L-Aspartate:tRNA(Asp) ligase (AMP-forming), EC 6.1.1.12, 6.1.1.23
   ATP + L-Aspartate + H+ + tRNA(Asp) => PPi + AMP + L-Aspartyl-tRNA(Asp)  (cytosol)

Subsystem: Aminoacyl-tRNA biosynthesis